One subsystem of EMBL GEMs Legionella wadsworthii DSM 21896 ATCC 33877, a genome-scale metabolic model of Legionella wadsworthii DSM 21896 ATCC 33877: 8 reactions and 11 genes.
The model file names no subsystems; reactions are grouped by the subsystem or pathway that their identifiers have in BiGG, VMH, KEGG or MetaCyc, so a group may be only a fragment of its pathway.

reaction | equation | compartment | EC | gene rule | PMID
D-serine dehydrogenase | NADP+ + D-Serine <-> 2-Aminomalonate semialdehyde + H+ + NADPH | cytosol | - | WP_031563936.1 | -
L-serine dehydrogenase | NADP+ + L-Serine <-> 2-Aminomalonate semialdehyde + H+ + NADPH | cytosol | 1.1.1.276 | WP_031563936.1 | -
Glycine hydroxymethyltransferase, reversible | L-Serine + 5,6,7,8-Tetrahydrofolate <-> Glycine + H2O + 5,10-Methylenetetrahydrofolate | cytosol | 2.1.2.1 | WP_031567940.1 or WP_035899034.1 | -
Glycine C-acetyltransferase | Acetyl-CoA + Glycine <-> L-2-Amino-3-oxobutanoate + CoA | cytosol | 2.3.1.37 | WP_031566310.1 or WP_031567972.1 | -
Phosphoglycerate dehydrogenase | 3-Phospho-D-glycerate + NAD+ -> 3-Phosphohydroxypyruvate + H+ + NADH | cytosol | 1.1.1.95 | WP_031564136.1 | -
Phosphoserine transaminase | 3-Phosphohydroxypyruvate + L-Glutamate -> 2-Oxoglutarate + O-Phospho-L-serine | cytosol | 2.6.1.52 | WP_031565562.1 | -
L-serine deaminase | L-Serine -> Ammonium + Pyruvate | cytosol | 4.3.1.19 | WP_031564060.1 or WP_031564928.1 | -
L-threonine dehydrogenase | NAD+ + L-Threonine -> L-2-Amino-3-oxobutanoate + H+ + NADH | cytosol | 1.1.1.103 | WP_031567970.1 or WP_051635505.1 | -

Subsystem: Glycine and Serine Metabolism